L-isoleucine biosynthesis in Haloferula luteola

Class: Amino-acid biosynthesis. Proteins placed by automatic annotation (unreviewed entries).

Sub-pathway: 2-oxobutanoate from L-threonine
Step 1 of 1: threonine ammonia-lyase (EC 4.3.1.19). Genes: HNR46_000717 (A0A840V9N7)
  L-threonine = 2-oxobutanoate + NH4(+) [RHEA:22108]

Sub-pathway: 2-oxobutanoate from pyruvate
Step 1 of 3: (R)-citramalate synthase (EC 2.3.3.21). Genes: HNR46_003591 (A0A840V5N7)
  pyruvate + acetyl-CoA + H2O = (3R)-citramalate + CoA + H(+) [RHEA:19045]

Sub-pathway: L-isoleucine from 2-oxobutanoate
Step 1 of 4: acetolactate synthase (EC 2.2.1.6). Genes: HNR46_000821 (A0A840V000), HNR46_000822 (A0A840V4N2)
  2 pyruvate + H(+) = (2S)-2-acetolactate + CO2 [RHEA:25249]
Step 2 of 4: ketol-acid reductoisomerase (NADP(+)) (EC 1.1.1.86); ketol-acid reductoisomerase [NAD(P)(+)] (EC 1.1.1.383). Genes: ilvC (HNR46_000219, A0A840V5D3)
  (2R)-2,3-dihydroxy-3-methylbutanoate + NADP(+) = (2S)-2-acetolactate + NADPH + H(+) [RHEA:22068]
  (2R,3R)-2,3-dihydroxy-3-methylpentanoate + NADP(+) = (S)-2-ethyl-2-hydroxy-3-oxobutanoate + NADPH + H(+) [RHEA:13493]
Step 3 of 4: dihydroxy-acid dehydratase (EC 4.2.1.9). Genes: ilvD (HNR46_002106, A0A840V0H6), ilvD (HNR46_004146, A0A840V7C8)
  (2R)-2,3-dihydroxy-3-methylbutanoate = 3-methyl-2-oxobutanoate + H2O [RHEA:24809]
  (2R,3R)-2,3-dihydroxy-3-methylpentanoate = (S)-3-methyl-2-oxopentanoate + H2O [RHEA:27694]
Step 4 of 4: branched-chain-amino-acid transaminase (EC 2.6.1.42). Genes: ilvE (HNR46_002567, A0A840V2V4)
  L-valine + 2-oxoglutarate = 3-methyl-2-oxobutanoate + L-glutamate [RHEA:24813]
  L-isoleucine + 2-oxoglutarate = (S)-3-methyl-2-oxopentanoate + L-glutamate [RHEA:24801]
  L-leucine + 2-oxoglutarate = 4-methyl-2-oxopentanoate + L-glutamate [RHEA:18321]
